Benzoate degradation - Halophilic archaeon
KEGG pathway hah00362
Organism: Halophilic archaeon (Prokaryotes > Archaea > Methanobacteriota > unclassified Halobacteriales)
Genes are placed on KEGG's reference pathway by orthology. The organism may not use every step.
Class: Metabolism > Xenobiotics biodegradation and metabolism

[Reactions]
2-Oxo-2,3-dihydrofuran-5-acetate => 3-Oxoadipate. 2-Oxo-2,3-dihydrofuran-5-acetate + H2O <=> 3-Oxoadipate (R02991, EC 3.1.1.24). Catalysed by 3-oxoadipate enol-lactonase: Halar_2559.
3-Oxoadipyl-CoA => Succinyl-CoA + Acetyl-CoA. Succinyl-CoA + Acetyl-CoA <=> CoA + 3-Oxoadipyl-CoA (R00829, EC 2.3.1.16). Catalysed by acetyl-CoA acyltransferase: Halar_2738.
3-Oxopimeloyl-CoA => Glutaryl-CoA. 3-Oxopimeloyl-CoA + CoA <=> Glutaryl-CoA + Acetyl-CoA (R05586, EC 2.3.1.16). Catalysed by acetyl-CoA acyltransferase: Halar_2738.
Glutaryl-CoA => Crotonoyl-CoA. Glutaryl-CoA + Electron-transferring flavoprotein <=> Crotonoyl-CoA + Reduced electron-transferring flavoprotein + CO2 (R02488, EC 1.3.8.6). Catalysed by glutaryl-CoA dehydrogenase: Halar_3256.
(S)-3-Hydroxybutanoyl-CoA => Acetoacetyl-CoA. (S)-3-Hydroxybutanoyl-CoA + NADP+ <=> Acetoacetyl-CoA + NADPH + H+ (R01976, EC 1.1.1.157). Catalysed by 3-hydroxybutyryl-CoA dehydrogenase: Halar_0753, Halar_3554.
Acetoacetyl-CoA => Acetyl-CoA. 2 Acetyl-CoA <=> CoA + Acetoacetyl-CoA (R00238, EC 2.3.1.16, 2.3.1.9). Catalysed by acetyl-CoA C-acetyltransferase: Halar_1165, Halar_3556, Halar_3616; acetyl-CoA acyltransferase: Halar_2738.
